MapMan bin: Protein translocation > nucleus > nucleocytoplasmic transport > nuclear pore complex (NPC) > outer ring > scaffold nucleoporin (RAE1)
Species: Micromonas commoda
Database: MapMan bin assignment (PLAZA 5.0)
Identifier: 23.5.1.1.1.9
Parent bin: Protein translocation > nucleus > nucleocytoplasmic transport > nuclear pore complex (NPC) > outer ring

Genes assigned to this bin (1):
- MCO09G525
